Pentose phosphate pathway in Mesorhizobium waimense

Class: Carbohydrate degradation. Proteins placed by automatic annotation (unreviewed entries).

Sub-pathway: D-ribose 5-phosphate from D-ribulose 5-phosphate (non-oxidative stage)
Step 1 of 1: ribose-5-phosphate isomerase (EC 5.3.1.6). Genes: rpiA (D3227_34315, A0A3A5K140)
  aldehydo-D-ribose 5-phosphate = D-ribulose 5-phosphate [RHEA:14657]

Sub-pathway: D-glyceraldehyde 3-phosphate and beta-D-fructose 6-phosphate from D-ribose 5-phosphate and D-xylulose 5-phosphate (non-oxidative stage)
Step 2 of 3: transaldolase (EC 2.2.1.2). Genes: fsa (D3227_28225, A0A3A5KAI3)
  D-sedoheptulose 7-phosphate + D-glyceraldehyde 3-phosphate = D-erythrose 4-phosphate + beta-D-fructose 6-phosphate [RHEA:17053]

Sub-pathway: D-ribulose 5-phosphate from D-glucose 6-phosphate (oxidative stage)
Step 1 of 3: glucose-6-phosphate dehydrogenase (NADP(+)) (EC 1.1.1.49); glucose-6-phosphate dehydrogenase [NAD(P)(+)] (EC 1.1.1.363). Genes: zwf (D3227_22530, A0A3A5KGZ6), zwf (D3227_12480, A0A3A5L0G0)
  D-glucose 6-phosphate + NADP(+) = 6-phospho-D-glucono-1,5-lactone + NADPH + H(+) [RHEA:15841]
Step 2 of 3: 6-phosphogluconolactonase (EC 3.1.1.31). Genes: pgl (D3227_22535, A0A3A5KR28)
  6-phospho-D-glucono-1,5-lactone + H2O = 6-phospho-D-gluconate + H(+) [RHEA:12556]
Step 3 of 3: phosphogluconate dehydrogenase (NADP(+)-dependent, decarboxylating) (EC 1.1.1.44). Genes: gndA (D3227_09790, A0A3A5KUT9)
  6-phospho-D-gluconate + NADP(+) = D-ribulose 5-phosphate + CO2 + NADPH [RHEA:10116]

Not placed at a step:
Other members. Genes: gnd (D3227_12475, A0A3A5KTG7)
